Target: A6IJ82
Organism: Rattus norvegicus (translated from human by orthology)
Identifier: A6IJ82

Regulation collected from pathway and interaction resources:
- Foxp3 regulates transcription of A6IJ82 [HTRIdb; PMID 20554955]
- Binding partners, no direction known: A6JZG3 [HPRD, SPIKE; PMID 16169070]